Organism: Mus musculus (translated from human by orthology)

Regulation collected from pathway and interaction resources:
- Foxp3 (Forkhead box protein P3) regulates transcription of [this gene product] [HTRIdb; PMID 20554955]

Target: Osgin2
Identifier: Q3TEE9